Coenzyme A biosynthesis in Cereibacter ovatus

Class: Cofactor biosynthesis. Proteins placed by automatic annotation (unreviewed entries).

Sub-pathway: CoA from (R)-pantothenate
Step 1 of 5: pantothenate kinase (EC 2.7.1.33). Genes: coaX (SAMN05878503_10928, A0A285CUH1)
  (R)-pantothenate + ATP = (R)-4'-phosphopantothenate + ADP + H(+) [RHEA:16373]
Step 3 of 5: phosphopantothenoylcysteine decarboxylase (EC 4.1.1.36); phosphopantothenate--cysteine ligase (CTP) (EC 6.3.2.5). Genes: coaBC (SAMN05878503_11362, A0A285CZK3)
  N-[(R)-4-phosphopantothenoyl]-L-cysteine + H(+) = (R)-4'-phosphopantetheine + CO2 [RHEA:16793]
  (R)-4'-phosphopantothenate + L-cysteine + CTP = N-[(R)-4-phosphopantothenoyl]-L-cysteine + CMP + diphosphate + H(+) [RHEA:19397]
Step 4 of 5: pantetheine-phosphate adenylyltransferase (EC 2.7.7.3). Genes: coaD (SAMN05878503_10641, A0A285CS65)
  (R)-4'-phosphopantetheine + ATP + H(+) = 3'-dephospho-CoA + diphosphate [RHEA:19801]
Step 5 of 5: dephospho-CoA kinase (EC 2.7.1.24). Genes: coaE (SAMN05878503_104261, A0A285CS57)
  3'-dephospho-CoA + ATP = ADP + CoA + H(+) [RHEA:18245]
